# Purine metabolism - Epargyreus clarus
KEGG pathway eclr00230
Organism: Epargyreus clarus (Eukaryotes > Animals > Insects > Lepidoptera)
The steps and any description are KEGG's general ones. This genome's genes are matched to them by orthology.
Only part of this genome's gene assignments is listed here.
Class: Metabolism > Nucleotide metabolism

## De novo purine biosynthesis, PRPP + glutamine => IMP (module M00048, complete in this genome)
Step 1: 5-Phospho-alpha-D-ribose 1-diphosphate + L-Glutamine => 5-Phosphoribosylamine. 5-Phosphoribosylamine + Diphosphate + L-Glutamate <=> L-Glutamine + 5-Phospho-alpha-D-ribose 1-diphosphate + H2O (R01072, EC 2.4.2.14). Catalysed by amidophosphoribosyltransferase: 140746989.
Step 2: 5-Phosphoribosylamine => 5'-Phosphoribosylglycinamide. ATP + 5-Phosphoribosylamine + Glycine <=> ADP + Orthophosphate + 5'-Phosphoribosylglycinamide (R04144, EC 6.3.4.13). Catalysed by phosphoribosylamine--glycine ligase / phosphoribosylglycinamide formyltransferase / phosphoribosylformylglycinamidine cyclo-ligase: Gart (140757254).
Step 3: 5'-Phosphoribosylglycinamide => 5'-Phosphoribosyl-N-formylglycinamide. 10-Formyltetrahydrofolate + 5'-Phosphoribosylglycinamide <=> Tetrahydrofolate + 5'-Phosphoribosyl-N-formylglycinamide (R04325, EC 2.1.2.2). Catalysed by phosphoribosylamine--glycine ligase / phosphoribosylglycinamide formyltransferase / phosphoribosylformylglycinamidine cyclo-ligase: Gart.
Step 4: 5'-Phosphoribosyl-N-formylglycinamide => 2-(Formamido)-N1-(5'-phosphoribosyl)acetamidine. ATP + 5'-Phosphoribosyl-N-formylglycinamide + L-Glutamine + H2O <=> ADP + Orthophosphate + 2-(Formamido)-N1-(5'-phosphoribosyl)acetamidine + L-Glutamate (R04463, EC 6.3.5.3). Catalysed by phosphoribosylformylglycinamidine synthase: Pfas (140750602).
Step 5: 2-(Formamido)-N1-(5'-phosphoribosyl)acetamidine => Aminoimidazole ribotide. ATP + 2-(Formamido)-N1-(5'-phosphoribosyl)acetamidine <=> ADP + Orthophosphate + Aminoimidazole ribotide (R04208, EC 6.3.3.1). Catalysed by phosphoribosylamine--glycine ligase / phosphoribosylglycinamide formyltransferase / phosphoribosylformylglycinamidine cyclo-ligase: Gart.
Step 6: Aminoimidazole ribotide => 5-Carboxyamino-1-(5-phospho-D-ribosyl)imidazole. Reaction R07404.
Step 7: 5-Carboxyamino-1-(5-phospho-D-ribosyl)imidazole <=> 1-(5-Phospho-D-ribosyl)-5-amino-4-imidazolecarboxylate. Reaction R07405.
* Alternative to steps 6-7: Aminoimidazole ribotide <=> 1-(5-Phospho-D-ribosyl)-5-amino-4-imidazolecarboxylate. 1-(5-Phospho-D-ribosyl)-5-amino-4-imidazolecarboxylate <=> Aminoimidazole ribotide + CO2 (R04209, EC 4.1.1.21). Catalysed by phosphoribosylaminoimidazole carboxylase / phosphoribosylaminoimidazole-succinocarboxamide synthase: Paics (140746991).
Step 8: 1-(5-Phospho-D-ribosyl)-5-amino-4-imidazolecarboxylate <=> 1-(5'-Phosphoribosyl)-5-amino-4-(N-succinocarboxamide)-imidazole. ATP + 1-(5-Phospho-D-ribosyl)-5-amino-4-imidazolecarboxylate + L-Aspartate <=> ADP + Orthophosphate + 1-(5'-Phosphoribosyl)-5-amino-4-(N-succinocarboxamide)-imidazole (R04591, EC 6.3.2.6). Catalysed by phosphoribosylaminoimidazole carboxylase / phosphoribosylaminoimidazole-succinocarboxamide synthase: Paics.
Step 9: 1-(5'-Phosphoribosyl)-5-amino-4-(N-succinocarboxamide)-imidazole <=> 1-(5'-Phosphoribosyl)-5-amino-4-imidazolecarboxamide. 1-(5'-Phosphoribosyl)-5-amino-4-(N-succinocarboxamide)-imidazole <=> Fumarate + 1-(5'-Phosphoribosyl)-5-amino-4-imidazolecarboxamide (R04559, EC 4.3.2.2). Catalysed by adenylosuccinate lyase: Adsl (140744153).
Step 10: 1-(5'-Phosphoribosyl)-5-amino-4-imidazolecarboxamide => 1-(5'-Phosphoribosyl)-5-formamido-4-imidazolecarboxamide. 10-Formyltetrahydrofolate + 1-(5'-Phosphoribosyl)-5-amino-4-imidazolecarboxamide <=> Tetrahydrofolate + 1-(5'-Phosphoribosyl)-5-formamido-4-imidazolecarboxamide (R04560, EC 2.1.2.3). Catalysed by phosphoribosylaminoimidazolecarboxamide formyltransferase / IMP cyclohydrolase: 140749997.
Step 11: 1-(5'-Phosphoribosyl)-5-formamido-4-imidazolecarboxamide <=> IMP. IMP + H2O <=> 1-(5'-Phosphoribosyl)-5-formamido-4-imidazolecarboxamide (R01127, EC 3.5.4.10). Catalysed by phosphoribosylaminoimidazolecarboxamide formyltransferase / IMP cyclohydrolase: 140749997.

## Adenine ribonucleotide biosynthesis, IMP => ADP,ATP (module M00049, complete in this genome)
Step 1: IMP => N6-(1,2-Dicarboxyethyl)-AMP. GTP + IMP + L-Aspartate <=> GDP + Orthophosphate + N6-(1,2-Dicarboxyethyl)-AMP (R01135, EC 6.3.4.4). Catalysed by adenylosuccinate synthase: Adss (140742677).
Step 2: N6-(1,2-Dicarboxyethyl)-AMP => AMP. N6-(1,2-Dicarboxyethyl)-AMP <=> Fumarate + AMP (R01083, EC 4.3.2.2). Catalysed by adenylosuccinate lyase: Adsl.
Step 3: AMP <=> ADP. ATP + AMP <=> 2 ADP (R00127, EC 2.7.4.3). Catalysed by adenylate kinase: Ak6 (140750350). Alternatively: Nucleoside triphosphate + AMP <=> NDP + ADP (R00333, EC 2.7.4.10). Catalysed by nucleoside-triphosphate--adenylate kinase: Ak3 (140747342).
Step 4: ADP <=> ATP. ATP + NDP <=> ADP + Nucleoside triphosphate (R00331, EC 2.7.4.6). Catalysed by nucleoside-diphosphate kinase: awd (140746844), 140750819, nmdyn-D7 (140750833), 140754042.

## Deoxyribonucleotide biosynthesis, ADP/GDP/CDP/UDP => dATP/dGTP/dCTP/dUTP (module M00053, complete in this genome)
Step 1: ADP => dADP. dADP + Thioredoxin disulfide + H2O <=> Thioredoxin + ADP (R02017, EC 1.17.4.1). Catalysed by ribonucleoside-diphosphate reductase subunit M1: RnrL (140749474); ribonucleoside-diphosphate reductase subunit M2: RnrS (140755890).
Step 2: dADP <=> dATP. ATP + dADP <=> ADP + dATP (R01137, EC 2.7.4.6). Catalysed by nucleoside-diphosphate kinase: awd, 140750819, nmdyn-D7, 140754042.
Step 3: New starting compound: GDP => dGDP. dGDP + Thioredoxin disulfide + H2O <=> GDP + Thioredoxin (R02019, EC 1.17.4.1). Catalysed by ribonucleoside-diphosphate reductase subunit M1: RnrL; ribonucleoside-diphosphate reductase subunit M2: RnrS.
Step 4: dGDP <=> dGTP. ATP + dGDP <=> ADP + dGTP (R01857, EC 2.7.4.6). Catalysed by nucleoside-diphosphate kinase: awd, 140750819, nmdyn-D7, 140754042.
Step 5: New starting compound: CDP => dCDP. dCDP + Thioredoxin disulfide + H2O <=> Thioredoxin + CDP (R02024, EC 1.17.4.1). Catalysed by ribonucleoside-diphosphate reductase subunit M1: RnrL; ribonucleoside-diphosphate reductase subunit M2: RnrS.
Step 6: dCDP => dCTP. ATP + dCDP <=> ADP + dCTP (R02326, EC 2.7.4.6). Catalysed by nucleoside-diphosphate kinase: awd, 140750819, nmdyn-D7, 140754042.
Step 7: New starting compound: UDP => dUDP. dUDP + Thioredoxin disulfide + H2O <=> Thioredoxin + UDP (R02018, EC 1.17.4.1). Catalysed by ribonucleoside-diphosphate reductase subunit M1: RnrL; ribonucleoside-diphosphate reductase subunit M2: RnrS.
Step 8: dUDP => dUTP. ATP + dUDP <=> ADP + dUTP (R02331, EC 2.7.4.6). Catalysed by nucleoside-diphosphate kinase: awd, 140750819, nmdyn-D7, 140754042.

## Purine degradation, xanthine => urea (module M00546, partly present)
Step 1: Xanthine => Urate. Xanthine + NAD+ + H2O <=> Urate + NADH + H+ (R02103, EC 1.17.1.4). Catalysed by xanthine dehydrogenase/oxidase: Xdh2 (140749508), 140751027, 140753653, 140757587, 140757597, 140757632. Alternatively: Xanthine + H2O + Oxygen <=> Urate + Hydrogen peroxide (R02107, EC 1.17.3.2). Catalysed by xanthine dehydrogenase/oxidase: Xdh2, 140751027, 140753653, 140757587, 140757597, 140757632.
Step 2: Urate => 5-Hydroxyisourate. Urate + Oxygen + H2O <=> 5-Hydroxyisourate + Hydrogen peroxide (R02106, EC 1.7.3.3). Catalysed by urate oxidase: Uro (140748151).
Step 3: 5-Hydroxyisourate => 5-Hydroxy-2-oxo-4-ureido-2,5-dihydro-1H-imidazole-5-carboxylate. Reaction R06601.
Step 4: 5-Hydroxy-2-oxo-4-ureido-2,5-dihydro-1H-imidazole-5-carboxylate => (S)-Allantoin. 5-Hydroxy-2-oxo-4-ureido-2,5-dihydro-1H-imidazole-5-carboxylate <=> (S)-Allantoin + CO2 (R06604, EC 4.1.1.97). Catalysed by 2-oxo-4-hydroxy-4-carboxy-5-ureidoimidazoline decarboxylase: 140751687.
Step 5: (S)-Allantoin <=> Allantoate. Reaction R02425.
Step 6: Allantoate <=> Urea. Allantoate + H2O <=> (S)-Ureidoglycolate + Urea (R02422, EC 3.5.3.4). Catalysed by allantoicase: 140750223.

## Guanine ribonucleotide degradation, GMP => Urate (module M00959, partly present)
Step 1: GMP => Guanosine. GMP + H2O <=> Guanosine + Orthophosphate (R01227, EC 3.1.3.5). Catalysed by 5'-nucleotidase: Nt5b (140744886), 140756582.
Step 2: Guanosine <=> Guanine. Reaction R02147.
Step 3: Guanine => Xanthine. Guanine + H2O <=> Xanthine + Ammonia (R01676, EC 3.5.4.3). Catalysed by guanine deaminase: DhpD (140745392).
Step 4: Xanthine => Urate. Reaction R02103 (Xdh2, 140751027, 140753653, 140757587, 140757597, 140757632), as in step 1 of module M00546. Alternatively: Reaction R02107 (Xdh2, 140751027, 140753653, 140757587, 140757597, 140757632), as in step 1 of module M00546.

## Guanine ribonucleotide biosynthesis, IMP => GDP,GTP (module M00050, partly present)
Step 1: IMP => Xanthosine 5'-phosphate. Reaction R01130.
Step 2: Xanthosine 5'-phosphate => GMP. ATP + Xanthosine 5'-phosphate + Ammonia <=> AMP + Diphosphate + GMP (R01230, EC 6.3.5.2). Catalysed by GMP synthase (glutamine-hydrolysing): bur (140754182). Alternatively: ATP + Xanthosine 5'-phosphate + L-Glutamine + H2O <=> AMP + Diphosphate + GMP + L-Glutamate (R01231, EC 6.3.5.2). Catalysed by GMP synthase (glutamine-hydrolysing): bur.
Step 3: GMP <=> GDP. Reaction R00332.
Step 4: GDP <=> GTP. ATP + GDP <=> ADP + GTP (R00330, EC 2.7.4.6). Catalysed by nucleoside-diphosphate kinase: awd, 140750819, nmdyn-D7, 140754042.

## Further reactions
* IMP => Inosine. IMP + H2O <=> Inosine + Orthophosphate (R01126, EC 3.1.3.5). Catalysed by 5'-nucleotidase: Nt5b, 140756582.
* AMP => Adenosine. AMP + H2O <=> Adenosine + Orthophosphate (R00183, EC 3.1.3.5). Catalysed by 5'-nucleotidase: Nt5b, 140756582.
* Hypoxanthine => Xanthine. Hypoxanthine + NAD+ + H2O <=> Xanthine + NADH + H+ (R01768, EC 1.17.1.4). Catalysed by xanthine dehydrogenase/oxidase: Xdh2, 140751027, 140753653, 140757587, 140757597, 140757632.
* Hypoxanthine => Xanthine. Hypoxanthine + Oxygen + H2O <=> Xanthine + Hydrogen peroxide (R01769, EC 1.17.3.2). Catalysed by xanthine dehydrogenase/oxidase: Xdh2, 140751027, 140753653, 140757587, 140757597, 140757632.
* D-Ribose 5-phosphate => 5-Phospho-alpha-D-ribose 1-diphosphate. ATP + D-Ribose 5-phosphate <=> AMP + 5-Phospho-alpha-D-ribose 1-diphosphate (R01049, EC 2.7.6.1). Catalysed by ribose-phosphate pyrophosphokinase: 140748974, Prps (140749022).
* 1-(5'-Phosphoribosyl)-5-amino-4-imidazolecarboxamide <=> 5-Amino-4-imidazolecarboxyamide. 1-(5'-Phosphoribosyl)-5-amino-4-imidazolecarboxamide + Diphosphate <=> 5-Amino-4-imidazolecarboxyamide + 5-Phospho-alpha-D-ribose 1-diphosphate (R04378, EC 2.4.2.7). Catalysed by adenine phosphoribosyltransferase: Aprt (140755061).
* dAMP <=> dADP. ATP + dAMP <=> ADP + dADP (R01547, EC 2.7.4.3). Catalysed by adenylate kinase: Ak6.
* dAMP <=> Deoxyadenosine. dAMP + H2O <=> Deoxyadenosine + Orthophosphate (R02088, EC 3.1.3.5, 3.1.3.89). Catalysed by 5'-nucleotidase: Nt5b, 140756582; 5'-deoxynucleotidase: 140751223.
* Adenine => 8-Hydroxyadenine. Adenine + NAD+ + H2O <=> 8-Hydroxyadenine + NADH + H+ (R12987, EC 1.17.1.4). Catalysed by xanthine dehydrogenase/oxidase: Xdh2, 140751027, 140753653, 140757587, 140757597, 140757632.
* 8-Hydroxyadenine => 2,8-Dihydroxyadenine. 8-Hydroxyadenine + NAD+ + H2O <=> 2,8-Dihydroxyadenine + NADH + H+ (R12988, EC 1.17.1.4). Catalysed by xanthine dehydrogenase/oxidase: Xdh2, 140751027, 140753653, 140757587, 140757597, 140757632.
* 8-Hydroxyadenine => 2,8-Dihydroxyadenine. 8-Hydroxyadenine + H2O + Oxygen <=> 2,8-Dihydroxyadenine + Hydrogen peroxide (R12990, EC 1.17.3.2). Catalysed by xanthine dehydrogenase/oxidase: Xdh2, 140751027, 140753653, 140757587, 140757597, 140757632.
* Adenine => 8-Hydroxyadenine. Adenine + H2O + Oxygen <=> 8-Hydroxyadenine + Hydrogen peroxide (R12989, EC 1.17.3.2). Catalysed by xanthine dehydrogenase/oxidase: Xdh2, 140751027, 140753653, 140757587, 140757597, 140757632.
* AMP <=> Adenine. AMP + Diphosphate <=> Adenine + 5-Phospho-alpha-D-ribose 1-diphosphate (R00190, EC 2.4.2.7). Catalysed by adenine phosphoribosyltransferase: Aprt.
* Adenosine <=> AMP. ATP + Adenosine <=> ADP + AMP (R00185, EC 2.7.1.20). Catalysed by adenosine kinase: Adk2 (140753771).
* Xanthosine 5'-phosphate => Xanthosine. Xanthosine 5'-phosphate + H2O <=> Xanthosine + Orthophosphate (R02719, EC 3.1.3.5). Catalysed by 5'-nucleotidase: Nt5b, 140756582.
* P1,P4-Bis(5'-adenosyl)tetraphosphate => ATP. P1,P4-Bis(5'-adenosyl)tetraphosphate + H2O <=> ATP + AMP (R00184, EC 3.6.1.17). Catalysed by bis(5'-nucleosidyl)-tetraphosphatase: Apf (140752343).
* ATP => ADP. ATP + H2O <=> ADP + Orthophosphate (R00086, EC 3.6.1.15). Catalysed by nucleoside-triphosphatase: 140744517.
* ATP => 3',5'-Cyclic AMP. ATP <=> 3',5'-Cyclic AMP + Diphosphate (R00089, EC 4.6.1.1). Catalysed by adenylate cyclase: 140754379; adenylate cyclase 1: rut (140753186); adenylate cyclase 2: Ac76E (140756121); adenylate cyclase 3: Ac3 (140748154); adenylate cyclase 5: 140743786; adenylate cyclase 8: Ac78C (140747205); adenylate cyclase 9: Ac13E (140751462).
* 3',5'-Cyclic AMP => AMP. 3',5'-Cyclic AMP + H2O <=> AMP (R00191, EC 3.1.4.17, 3.1.4.53). Catalysed by cAMP-specific phosphodiesterase 4: 140743732, dnc (140751106); dual 3',5'-cyclic-AMP and -GMP phosphodiesterase 11: Pde11 (140754118); calcium/calmodulin-dependent 3',5'-cyclic nucleotide phosphodiesterase: Pde1c (140748235); cGMP-dependent 3',5'-cyclic phosphodiesterase: 140749752; high affinity cAMP-specific and IBMX-insensitive 3',5'-cyclic phosphodiesterase 8: Pde8 (140752069).
* GMP => IMP. IMP + Ammonia + NADP+ <=> GMP + NADPH + H+ (R01134, EC 1.7.1.7). Catalysed by GMP reductase: 140756405.
* GDP => GMP. GDP + H2O <=> GMP + Orthophosphate (R00328, EC 3.6.1.6). Catalysed by ectonucleoside triphosphate diphosphohydrolase 5/6: NTPase (140746400); soluble calcium-activated nucleotidase 1: 140744211.
* dGTP => dGMP. dGTP + H2O <=> dGMP + Diphosphate (R01855, EC 3.6.1.-). Catalysed by XTP/dITP diphosphohydrolase: 140748380.
* dGMP <=> Deoxyguanosine. dGMP + H2O <=> Deoxyguanosine + Orthophosphate (R01968, EC 3.1.3.5, 3.1.3.89). Catalysed by 5'-nucleotidase: Nt5b, 140756582; 5'-deoxynucleotidase: 140751223.
* N6-Succino-2-amino-2'-deoxyadenylate => dZMP. N6-Succino-2-amino-2'-deoxyadenylate <=> dZMP + Fumarate (R12851, EC 4.3.2.2). Catalysed by adenylosuccinate lyase: Adsl.
* dZDP => dZTP. dZDP + ATP <=> dZTP + ADP (R12853, EC 2.7.4.6). Catalysed by nucleoside-diphosphate kinase: awd, 140750819, nmdyn-D7, 140754042.
* Guanosine 3'-diphosphate 5'-triphosphate <=> Guanosine 3',5'-bis(diphosphate). Guanosine 3'-diphosphate 5'-triphosphate + H2O <=> Guanosine 3',5'-bis(diphosphate) + Orthophosphate (R03409, EC 3.6.1.11). Catalysed by exopolyphosphatase: pn (140755381).
* GTP => 3',5'-Cyclic GMP. GTP <=> 3',5'-Cyclic GMP + Diphosphate (R00434, EC 4.6.1.1, 4.6.1.2). Catalysed by adenylate cyclase: 140754379; adenylate cyclase 1: rut; adenylate cyclase 2: Ac76E; adenylate cyclase 3: Ac3; adenylate cyclase 5: 140743786; adenylate cyclase 8: Ac78C; adenylate cyclase 9: Ac13E; guanylate cyclase soluble subunit alpha: Gycalpha99B (140754505); guanylate cyclase soluble subunit beta: Gycbeta100B (140754408).
* 3',5'-Cyclic GMP => GMP. 3',5'-Cyclic GMP + H2O <=> GMP (R01234, EC 3.1.4.17, 3.1.4.35). Catalysed by dual 3',5'-cyclic-AMP and -GMP phosphodiesterase 11: Pde11; calcium/calmodulin-dependent 3',5'-cyclic nucleotide phosphodiesterase: Pde1c; retinal rod rhodopsin-sensitive cGMP 3',5'-cyclic phosphodiesterase subunit delta: PrBP (140751979); cGMP-dependent 3',5'-cyclic phosphodiesterase: 140749752.
* GTP => P1,P4-Bis(5'-guanosyl) tetraphosphate. P1,P4-Bis(5'-guanosyl) tetraphosphate + H2O <=> GTP + GMP (R01232, EC 3.6.1.17). Catalysed by bis(5'-nucleosidyl)-tetraphosphatase: Apf.
* IDP <=> ITP. ATP + IDP <=> ADP + ITP (R00722, EC 2.7.4.6). Catalysed by nucleoside-diphosphate kinase: awd, 140750819, nmdyn-D7, 140754042.
* ITP => IMP. ITP + H2O <=> IMP + Diphosphate (R00720, EC 3.6.1.66). Catalysed by XTP/dITP diphosphohydrolase: 140748380.
* IDP => IMP. IDP + H2O <=> IMP + Orthophosphate (R00961, EC 3.6.1.6). Catalysed by ectonucleoside triphosphate diphosphohydrolase 5/6: NTPase; soluble calcium-activated nucleotidase 1: 140744211.
* ADP-ribose => D-Ribose 5-phosphate. ADP-ribose + H2O <=> AMP + D-Ribose 5-phosphate (R01054, EC 3.6.1.13). Catalysed by ADP-ribose diphosphatase: 140757482.
* alpha-D-Ribose 1-phosphate <=> D-Ribose 5-phosphate (R01057, EC 5.4.2.2, 5.4.2.7). Catalysed by phosphoglucomutase: Pgm1 (140753978); phosphoglucomutase / phosphopentomutase: Pgm2a (140749536).
* P1,P4-Bis(5'-xanthosyl) tetraphosphate => XTP. P1,P4-Bis(5'-xanthosyl) tetraphosphate + H2O <=> XTP + Xanthosine 5'-phosphate (R02805, EC 3.6.1.17). Catalysed by bis(5'-nucleosidyl)-tetraphosphatase: Apf.
* XTP => Xanthosine 5'-phosphate. XTP + H2O <=> Xanthosine 5'-phosphate + Diphosphate (R02720, EC 3.6.1.66). Catalysed by XTP/dITP diphosphohydrolase: 140748380.
* dIDP <=> dITP. ATP + dIDP <=> ADP + dITP (R03530, EC 2.7.4.6). Catalysed by nucleoside-diphosphate kinase: awd, 140750819, nmdyn-D7, 140754042.
* dITP => 2'-Deoxyinosine 5'-phosphate. dITP + H2O <=> 2'-Deoxyinosine 5'-phosphate + Diphosphate (R03531, EC 3.6.1.66). Catalysed by XTP/dITP diphosphohydrolase: 140748380.

## Modules complete in this genome
* De novo purine biosynthesis, PRPP + glutamine => IMP (M00048)
* Adenine ribonucleotide biosynthesis, IMP => ADP,ATP (M00049)
* Deoxyribonucleotide biosynthesis, ADP/GDP/CDP/UDP => dATP/dGTP/dCTP/dUTP (M00053)
* PRPP biosynthesis, ribose-5P => PRPP (M00005)
